A KEGG organism pathway
Organism: Echinococcus granulosus (hydatid tapeworm) (Eukaryotes > Animals > other Protostomes > Flatworms)
The steps and any description are KEGG's general ones. This genome's genes are matched to them by orthology.
Only part of this genome's gene assignments is listed here.

Reaction sequence 1:
Step 1: Ethanolamine => Ethanolamine phosphate. ATP + Ethanolamine <=> ADP + Ethanolamine phosphate (R01468, EC 2.7.1.82). Catalysed by ethanolamine kinase: EGR_08198; choline/ethanolamine kinase: EGR_00848.
Step 2: Ethanolamine phosphate => CDP-ethanolamine. CTP + Ethanolamine phosphate <=> Diphosphate + CDP-ethanolamine (R02038, EC 2.7.7.14). Catalysed by ethanolamine-phosphate cytidylyltransferase: EGR_05698.
Step 3: CDP-ethanolamine => Phosphatidylethanolamine. CDP-ethanolamine + 1,2-Diacyl-sn-glycerol <=> CMP + Phosphatidylethanolamine (R02057, EC 2.7.8.1). Catalysed by ethanolaminephosphotransferase: EGR_02510.

Reaction sequence 2 (genes listed for only part of it):
Step 1: Choline => Choline phosphate. ATP + Choline <=> ADP + Choline phosphate (R01021, EC 2.7.1.32). Catalysed by choline/ethanolamine kinase: EGR_00848.
Step 2: Choline phosphate => CDP-choline. CTP + Choline phosphate <=> Diphosphate + CDP-choline (R01890, EC 2.7.7.15). Catalysed by choline-phosphate cytidylyltransferase: EGR_01712.
Step 3: CDP-choline => Phosphatidylcholine. Reaction R01321.

Reaction sequence 3 (genes listed for only part of it):
Step 1: Phosphatidate => CDP-diacylglycerol. CTP + Phosphatidate <=> Diphosphate + CDP-diacylglycerol (R01799, EC 2.7.7.41). Catalysed by phosphatidate cytidylyltransferase: EGR_07555.
Step 2: CDP-diacylglycerol => Phosphatidylserine. Reaction R01800.
Step 3: Phosphatidylserine => Phosphatidylethanolamine. Phosphatidylserine <=> Phosphatidylethanolamine + CO2 (R02055, EC 4.1.1.65). Catalysed by phosphatidylserine decarboxylase: EGR_06127.

Further reactions:
* Choline => Acetylcholine. Acetyl-CoA + Choline <=> CoA + Acetylcholine (R01023, EC 2.3.1.6). Catalysed by choline O-acetyltransferase: EGR_03641.
* Acetylcholine => Choline. Acetylcholine + H2O <=> Choline + Acetate (R01026, EC 3.1.1.7). Catalysed by acetylcholinesterase: EGR_04525, EGR_07877.
* Phosphatidylcholine => Phosphatidate. Phosphatidylcholine + H2O <=> Phosphatidate + Choline (R01310, EC 3.1.4.4). Catalysed by phospholipase D1/2: EGR_06663, EGR_06664; phospholipase D3/4: EGR_05221.
* Phosphatidate => 1,2-Diacyl-sn-glycerol. Phosphatidate + H2O <=> 1,2-Diacyl-sn-glycerol + Orthophosphate (R02239, EC 3.1.3.4). Catalysed by phospholipid phosphatase: EGR_09388, EGR_10190; phosphatidate phosphatase LPIN: EGR_03466, EGR_04186.
* 1,2-Diacyl-sn-glycerol => Phosphatidate. ATP + 1,2-Diacyl-sn-glycerol <=> ADP + Phosphatidate (R02240, EC 2.7.1.107). Catalysed by diacylglycerol kinase (ATP): EGR_00832, EGR_06871.
* 1-Acyl-sn-glycero-3-phosphocholine => Phosphatidylcholine. Acyl-CoA + 1-Acyl-sn-glycero-3-phosphocholine <=> CoA + Phosphatidylcholine (R01318, EC 2.3.1.23). Catalysed by lysophosphatidylcholine acyltransferase / lyso-PAF acetyltransferase: EGR_10138.
* Phosphatidylcholine => 1-Acyl-sn-glycero-3-phosphocholine. Phosphatidylcholine + Sterol <=> 1-Acyl-sn-glycero-3-phosphocholine + Steryl ester (R02114, EC 2.3.1.43). Catalysed by lecithin-cholesterol acyltransferase: EGR_09212.
* 1-Acyl-sn-glycero-3-phosphocholine => sn-Glycero-3-phosphocholine. 1-Acyl-sn-glycero-3-phosphocholine + H2O <=> sn-Glycero-3-phosphocholine + Fatty acid (R02746, EC 3.1.1.5). Catalysed by lysophospholipid hydrolase: EGR_04021.
* sn-Glycero-3-phosphocholine => sn-Glycerol 3-phosphate + Choline. sn-Glycero-3-phosphocholine + H2O <=> Choline + sn-Glycerol 3-phosphate (R01030, EC 3.1.4.2, 3.1.4.46). Catalysed by glycerophosphocholine phosphodiesterase GPCPD1: EGR_05839; glycerophosphodiester phosphodiesterase: EGR_04043.
* sn-Glycerol 3-phosphate <=> Glycerone phosphate. sn-Glycerol 3-phosphate + NAD+ <=> Glycerone phosphate + NADH + H+ (R00842, EC 1.1.1.8). Catalysed by glycerol-3-phosphate dehydrogenase (NAD+): EGR_04665, EGR_09089.
* 1-Acyl-sn-glycerol 3-phosphate => Phosphatidate. Phosphatidate + CoA <=> 1-Acyl-sn-glycerol 3-phosphate + Acyl-CoA (R02241, EC 2.3.1.51). Catalysed by lysophosphatidate acyltransferase: EGR_01864; lysocardiolipin and lysophospholipid acyltransferase: EGR_07790; lysophospholipid acyltransferase 1/2: EGR_02584, EGR_07462, EGR_10564; lysophosphatidiate acyltransferase: EGR_02211.
* sn-Glycerol 3-phosphate <=> Glycerone phosphate. sn-Glycerol 3-phosphate + FAD <=> Glycerone phosphate + FADH2 (R00848, EC 1.1.5.3). Catalysed by glycerol-3-phosphate dehydrogenase: EGR_02161.
* sn-Glycerol 3-phosphate => 1-Acyl-sn-glycerol 3-phosphate. sn-Glycerol 3-phosphate + Acyl-CoA <=> 1-Acyl-sn-glycerol 3-phosphate + CoA (R00851, EC 2.3.1.15). Catalysed by glycerol-3-phosphate O-acyltransferase 3/4: EGR_09159.
* Phosphatidylcholine => Phosphatidylserine. Phosphatidylcholine + L-Serine <=> Phosphatidylserine + Choline (R07377). Catalysed by phosphatidylserine synthase 1: EGR_08024.
* 2-Acyl-sn-glycero-3-phosphocholine => sn-Glycero-3-phosphocholine. 2-Acyl-sn-glycero-3-phosphocholine + H2O <=> sn-Glycero-3-phosphocholine + Fatty acid (R02747, EC 3.1.1.5). Catalysed by lysophospholipid hydrolase: EGR_04021.
* Phosphatidylethanolamine => Phosphatidate. Phosphatidylethanolamine + H2O <=> Ethanolamine + Phosphatidate (R02051, EC 3.1.4.4). Catalysed by phospholipase D1/2: EGR_06663, EGR_06664; phospholipase D3/4: EGR_05221.
* Phosphatidylethanolamine => Ethanolamine phosphate + 1,2-Diacyl-sn-glycerol. Phosphatidylethanolamine + H2O <=> 1,2-Diacyl-sn-glycerol + Ethanolamine phosphate (R02052, EC 3.1.4.62). Catalysed by ceramide phosphoethanolamine synthase / phosphatidylethanolamine phospholipase C: EGR_01757.
* 1-Acyl-sn-glycero-3-phosphoethanolamine => sn-Glycero-3-phosphoethanolamine. 1-Acyl-sn-glycero-3-phosphoethanolamine + H2O <=> Fatty acid + sn-Glycero-3-phosphoethanolamine (R03416, EC 3.1.1.5). Catalysed by lysophospholipid hydrolase: EGR_04021.
* sn-Glycero-3-phosphoethanolamine => Ethanolamine + sn-Glycerol 3-phosphate. sn-Glycero-3-phosphoethanolamine + H2O <=> Ethanolamine + sn-Glycerol 3-phosphate (R01470, EC 3.1.4.2, 3.1.4.46). Catalysed by glycerophosphocholine phosphodiesterase GPCPD1: EGR_05839; glycerophosphodiester phosphodiesterase: EGR_04043.
* 1-Acyl-sn-glycero-3-phosphoethanolamine => Phosphatidylethanolamine. Phosphatidylethanolamine + CoA <=> 1-Acyl-sn-glycero-3-phosphoethanolamine + Acyl-CoA (R04480, EC 2.3.1.23). Catalysed by lysophospholipid acyltransferase 1/2: EGR_02584, EGR_07462, EGR_10564.
* 2-Acyl-sn-glycero-3-phosphoethanolamine => sn-Glycero-3-phosphoethanolamine. 2-Acyl-sn-glycero-3-phosphoethanolamine + H2O <=> Fatty acid + sn-Glycero-3-phosphoethanolamine (R03417, EC 3.1.1.5). Catalysed by lysophospholipid hydrolase: EGR_04021.
* CDP-diacylglycerol => Phosphatidylglycerophosphate. CDP-diacylglycerol + sn-Glycerol 3-phosphate <=> CMP + Phosphatidylglycerophosphate (R01801, EC 2.7.8.5). Catalysed by CDP-diacylglycerol---glycerol-3-phosphate 3-phosphatidyltransferase: EGR_02771.
* CDP-diacylglycerol + Phosphatidylglycerol => Cardiolipin. Phosphatidylglycerol + CDP-diacylglycerol <=> Cardiolipin + CMP (R02030, EC 2.7.8.41). Catalysed by cardiolipin synthase (CMP-forming): EGR_02238.
* Monolysocardiolipin => Cardiolipin. Acyl-CoA + Monolysocardiolipin <=> CoA + Cardiolipin (R09037, EC 2.3.1.-). Catalysed by lysocardiolipin and lysophospholipid acyltransferase: EGR_07790.
* CDP-diacylglycerol => 1-Phosphatidyl-D-myo-inositol. CDP-diacylglycerol + myo-Inositol <=> CMP + 1-Phosphatidyl-D-myo-inositol (R01802, EC 2.7.8.11). Catalysed by CDP-diacylglycerol--inositol 3-phosphatidyltransferase: EGR_08148.
* 1-Acylglycerophosphoinositol => 1-Phosphatidyl-D-myo-inositol. Acyl-CoA + 1-Acylglycerophosphoinositol <=> CoA + 1-Phosphatidyl-D-myo-inositol (R09034, EC 2.3.1.-). Catalysed by lysocardiolipin and lysophospholipid acyltransferase: EGR_07790; lysophospholipid acyltransferase 7: EGR_01049.
* 1-Acyl-sn-glycero-3-phosphoserine => Phosphatidylserine. Acyl-CoA + 1-Acyl-sn-glycero-3-phosphoserine <=> CoA + Phosphatidylserine (R09035, EC 2.3.1.-). Catalysed by lysophospholipid acyltransferase 1/2: EGR_02584, EGR_07462, EGR_10564.
* 1-Acyl-sn-glycero-3-phosphoglycerol => Phosphatidylglycerol. Acyl-CoA + 1-Acyl-sn-glycero-3-phosphoglycerol <=> CoA + Phosphatidylglycerol (R09036, EC 2.3.1.-). Catalysed by lysophosphatidylcholine acyltransferase / lyso-PAF acetyltransferase: EGR_10138; lysocardiolipin and lysophospholipid acyltransferase: EGR_07790.

This pathway is Glycerophospholipid metabolism - Echinococcus granulosus (hydatid tapeworm).
KEGG pathway egl00564
Class: Metabolism > Lipid metabolism

Modules complete in this genome:
* Phosphatidylethanolamine (PE) biosynthesis, ethanolamine => PE (M00092)
